One subsystem of Gut microbiome atlas model msp_1271, a genome-scale metabolic model of unclassified Ruminococcus (metagenomic species pangenome msp_1271): 5 reactions.
The model file names no subsystems; reactions are grouped by the subsystem or pathway that their identifiers have in BiGG, VMH, KEGG or MetaCyc, so a group may be only a fragment of its pathway.

- UDP-glucose ⇌ UDP-galactose in the cytosol. UDPglucose 4-epimerase (EC 5.1.3.2), no gene assigned.
- UDP-glucose + D-Galactose 1-phosphate ⇌ UDP-galactose + Glucose-1-phosphate in the cytosol. UDPglucose:alpha-D-galactose-1-phosphate uridylyltransferase (EC 2.7.7.12), no gene assigned.
- H2O + Sucrose → D-Glucose + D-Fructose in the cytosol. alpha-D-Glucoside glucohydrolase (EC 3.2.1.20, 3.2.1.26, 3.2.1.48), no gene assigned.
- H2O + Melitose → D-Fructose + Melibiose in the cytosol. Raffinose fructohydrolase (EC 3.2.1.26), no gene assigned.
- H2O + Stachyose → D-Fructose + Manninotriose in the cytosol. Stachyose fructohydrolase (EC 3.2.1.26), no gene assigned.

Subsystem: Galactose metabolism